Ectoine biosynthesis in Saccharopolyspora erythraea NRRL 2338

Class: Amine and polyamine biosynthesis. Proteins placed by automatic annotation (unreviewed entries).

Sub-pathway: L-ectoine from L-aspartate 4-semialdehyde
Step 1 of 3: diaminobutyrate--2-oxoglutarate transaminase (EC 2.6.1.76). Genes: ectB (SACE_0484, A4F709)
  L-2,4-diaminobutanoate + 2-oxoglutarate = L-aspartate 4-semialdehyde + L-glutamate [RHEA:11160]
Step 2 of 3: diaminobutyrate acetyltransferase (EC 2.3.1.178). Genes: ectA (SACE_0483, A4F708)
  L-2,4-diaminobutanoate + acetyl-CoA = (2S)-4-acetamido-2-aminobutanoate + CoA + H(+) [RHEA:16901]
